F7
Organism: Homo sapiens
Evidence: text mining, prediction, high-throughput screens or automatic expansion of pathway diagrams; not curated as such by hand
Identifier: P08709
Protein name: Coagulation factor VII

Text-mined or predicted regulation:
1. CEBPB (CCAAT/enhancer-binding protein beta) induces transcription of F7 [ExTRI; PMID 17675296]
2. DNMT1 (DNA (cytosine-5)-methyltransferase 1) induces transcription of F7 [ExTRI; PMID 22076613]
3. FOS (Protein c-Fos) induces transcription of F7 [ExTRI; PMID 22076613]
4. PITX2 (Pituitary homeobox 2) induces transcription of F7 [ExTRI; PMID 12871323]
5. Transcription factors without a cited paper, each regulates transcription of F7: CEBPA, EGR1, FOXA1, GATA3, TFAP2C [PAZAR, DoRothEA confidence D]